Mismatch repair - Lactococcus formosensis
KEGG pathway lfo03430
Organism: Lactococcus formosensis (Prokaryotes > Bacteria > Bacilli > Lactococcus)
The steps and any description are KEGG's general ones. This genome's genes are matched to them by orthology.
Only part of this genome's gene assignments is listed here.
Class: Genetic Information Processing > Replication and repair

DNA mismatch repair (MMR) is a highly conserved biological pathway that plays a key role in maintaining genomic stability. MMR corrects DNA mismatches generated during DNA replication, thereby preventing mutations from becoming permanent in dividing cells. MMR also suppresses homologous recombination and was recently shown to play a role in DNA damage signaling. Defects in MMR are associated with genome-wide instability, predisposition to certain types of cancer including HNPCC, resistance to certain chemotherapeutic agents, and abnormalities in meiosis and sterility in mammalian systems. The Escherichia coli MMR pathway has been extensively studied and is well characterized. In E. coli, the mismatch-activated MutS-MutL-ATP complex licenses MutH to incise the nearest unmethylated GATC sequence. UvrD and an exonuclease generate a gap. This gap is filled by pol III and DNA ligase. The GATC sites are then methylated by Dam. Several human MMR proteins have been identified based on their homology to E. coli MMR proteins. These include human homologs of MutS and MutL. Although E. coli MutS and MutL proteins are homodimers, human MutS and MutL homologs are heterodimers. The role of hemimethylated dGATC sites as a signal for strand discrimination is not conserved from E. coli to human. Human MMR is presumed to be nick-directed in vivo, and is thought to discriminate daughter and template strands using a strand-specific nick.

## Genes
  ligA (LMK00_01490): NAD-dependent DNA ligase LigA [K01972; EC 6.5.1.2]
  LMK00_01580: DNA polymerase III subunit alpha [K02337; EC 2.7.7.7]
  dnaN (LMK00_00010): DNA polymerase III subunit beta [K02338; EC 2.7.7.7]
  holA (LMK00_02675): DNA polymerase III subunit delta [K02340; EC 2.7.7.7]
  LMK00_01360: DNA polymerase III subunit delta' [K02341; EC 2.7.7.7]
  LMK00_03395: 3'-5' exonuclease [K02342; EC 2.7.7.7]
  dnaX (LMK00_11220): DNA polymerase III subunit gamma/tau [K02343; EC 2.7.7.7]
  mutS (LMK00_11285): DNA mismatch repair protein MutS [K03555]
  mutL (LMK00_11275): DNA mismatch repair protein MutL [K03572]
  xseA (LMK00_02825): exodeoxyribonuclease VII large subunit [K03601; EC 3.1.11.6]
  LMK00_02830: exodeoxyribonuclease VII small subunit [K03602; EC 3.1.11.6]
  pcrA (LMK00_03435): DNA helicase PcrA [K03657; EC 5.6.2.4]
  LMK00_10640: PolC-type DNA polymerase III [K03763; EC 2.7.7.7]
  recJ (LMK00_01710): single-stranded-DNA-specific exonuclease [K07462; EC 3.1.-.-]
